Organism: Zea mays Oh43
Source: MaizeGDB_E2P2_Oh43 E2P2 pathway table (computationally predicted pathway/genome database)

Steps:
1. (S)-(+)-allantoin [out] + H+ [out] => (S)-(+)-allantoin [in] + H+ [in] (location: inner membrane (sensu Gram-negative Bacteria))
   no enzyme is linked to this step in the database
2. (S)-(+)-allantoin + H2O => H+ + allantoate (EC 3.5.2.5)
   enzyme: allantoinase, encoded by Zm00039ab443320
3. 2 H+ + allantoate + H2O => (S)-ureidoglycine + ammonium + CO2 (EC 3.5.3.9)
   enzyme: allantoate deiminase, encoded by Zm00039ab397800
4. (S)-ureidoglycine + H2O => (S)-ureidoglycolate + ammonium (EC 3.5.3.26)
   enzyme: (S)-ureidoglycine aminohydrolase, encoded by Zm00039ab328880

Genes (3): Zm00039ab443320, Zm00039ab397800, Zm00039ab328880

The pathway described above is: allantoin degradation to ureidoglycolate II (ammonia producing)

Identifier: PWY-5698
Pathway class: Allantoin Degradation
Part of: allantoin degradation to glyoxylate II
Evidence in the reference record: experimental

Summary (from the reference record of this pathway):
Many organisms that degrade (S)-(+)-allantoin do so with the concomitant production of ammonia. There are two steps in which ammonia can form during allantoin degradation, and the first of them is the conversion of allantoate to (S)-ureidoglycolate by the enzyme allantoate amidohydrolase, which occurs via the intermediate a (-)-ureidoglycine. Other organisms can perform this conversion in a single step with production of urea (see allantoin degradation to ureidoglycolate I (urea producing)).
